A KEGG organism pathway
Organism: Skermanella cutis (Prokaryotes > Bacteria > Alphaproteobacteria > Skermanella)
The steps and any description are KEGG's general ones. This genome's genes are matched to them by orthology.

Reactions
  Malonyl-CoA + Acyl-carrier protein => Malonyl-[acyl-carrier protein]. Malonyl-CoA + Acyl-carrier protein <=> CoA + Malonyl-[acyl-carrier protein] (R01626, EC 2.3.1.39). Catalysed by [acyl-carrier-protein] S-malonyltransferase: fabD (IGS68_18500).
  Apo-[acyl-carrier protein] => Acyl-carrier protein. CoA + Apo-[acyl-carrier protein] <=> Adenosine 3',5'-bisphosphate + Acyl-carrier protein (R01625, EC 2.7.8.7). Catalysed by holo-[acyl-carrier protein] synthase: IGS68_14555.

Other genes on the map
  IGS68_18490: acyl carrier protein [K02078]
  IGS68_29645: acyl carrier protein [K02078]
  IGS68_33090: acyl carrier protein [K02078]

The pathway described above: Mycolic acid biosynthesis - Skermanella cutis
KEGG pathway skt00074
Class: Metabolism > Lipid metabolism
